Protein homeostasis > ubiquitin-proteasome system > 26S proteasome > 20S core particle > alpha-type components > component alpha type-4
Digitaria exilis, MapMan bin assignment (PLAZA 5.0)

Identifier: 19.2.5.1.1.4
Parent bin: Protein homeostasis > ubiquitin-proteasome system > 26S proteasome > 20S core particle > alpha-type components

Genes assigned to this bin (4):
- Dexi2A01G0024420
- Dexi2B01G0023140
- Dexi6A01G0020730
- Dexi6B01G0019720
